A KEGG organism pathway
Organism: Bradyrhizobium pachyrhizi (Prokaryotes > Bacteria > Alphaproteobacteria > Bradyrhizobium)
Projected from a reference pathway through KEGG orthologs, so not all of it need apply to this organism.

Reaction sequence 1 (genes listed for only part of it):
Step 1: Sulfur-carrier protein => Adenylyl-[sulfur-carrier protein]. Reaction R07459. No gene is listed for this step.
Step 2: Adenylyl-[sulfur-carrier protein] => Thiocarboxy-[sulfur-carrier protein]. Reaction R07461. No gene is listed for this step.
Step 3: New starting compound: Glycine => Iminoglycine. Glycine + Oxygen <=> Iminoglycine + Hydrogen peroxide (R07463, EC 1.4.3.19). Catalysed by glycine oxidase: QA639_31635.
Step 4: 1-Deoxy-D-xylulose 5-phosphate + Iminoglycine + Thiocarboxy-[sulfur-carrier protein] => 2-[(2R,5Z)-2-Carboxy-4-methylthiazol-5(2H)-ylidene]ethyl phosphate. 1-Deoxy-D-xylulose 5-phosphate + Iminoglycine + Thiocarboxy-[sulfur-carrier protein] <=> 2-[(2R,5Z)-2-Carboxy-4-methylthiazol-5(2H)-ylidene]ethyl phosphate + Sulfur-carrier protein + 2 H2O (R10247, EC 2.8.1.10). Catalysed by thiazole synthase: QA639_31645.
Step 5: 2-[(2R,5Z)-2-Carboxy-4-methylthiazol-5(2H)-ylidene]ethyl phosphate => 2-(2-Carboxy-4-methylthiazol-5-yl)ethyl phosphate. Reaction R09977. No gene is listed for this step.
Step 6: New starting compound: Aminoimidazole ribotide => 4-Amino-2-methyl-5-(phosphooxymethyl)pyrimidine. Aminoimidazole ribotide + S-Adenosyl-L-methionine <=> 4-Amino-2-methyl-5-(phosphooxymethyl)pyrimidine + 5'-Deoxyadenosine + L-Methionine + Formate + CO (R03472, EC 4.1.99.17). Catalysed by phosphomethylpyrimidine synthase: thiC (QA639_31655).
Step 7: 4-Amino-2-methyl-5-(phosphooxymethyl)pyrimidine => 4-Amino-5-hydroxymethyl-2-methylpyrimidine diphosphate. ATP + 4-Amino-2-methyl-5-(phosphooxymethyl)pyrimidine <=> ADP + 4-Amino-5-hydroxymethyl-2-methylpyrimidine diphosphate (R04509, EC 2.7.4.7). Catalysed by hydroxymethylpyrimidine/phosphomethylpyrimidine kinase: thiD (QA639_29115).
Step 8: 4-Amino-5-hydroxymethyl-2-methylpyrimidine diphosphate + 2-(2-Carboxy-4-methylthiazol-5-yl)ethyl phosphate => Thiamin monophosphate. 4-Amino-5-hydroxymethyl-2-methylpyrimidine diphosphate + 2-(2-Carboxy-4-methylthiazol-5-yl)ethyl phosphate <=> Thiamin monophosphate + Diphosphate + CO2 (R10712, EC 2.5.1.3). Catalysed by thiamine-phosphate pyrophosphorylase: QA639_31650, QA639_36875.
Step 9: Thiamin monophosphate => Thiamin diphosphate. ATP + Thiamin monophosphate <=> ADP + Thiamin diphosphate (R00617, EC 2.7.4.16). Catalysed by thiamine-monophosphate kinase: thiL (QA639_24585).

Reaction sequence 2 (genes listed for only part of it):
Step 1: 5-(2-Hydroxyethyl)-4-methylthiazole => 4-Methyl-5-(2-phosphooxyethyl)thiazole. Reaction R04448. No gene is listed for this step.
Step 2: New starting compound: 4-Amino-5-hydroxymethyl-2-methylpyrimidine => 4-Amino-2-methyl-5-(phosphooxymethyl)pyrimidine. ATP + 4-Amino-5-hydroxymethyl-2-methylpyrimidine <=> ADP + 4-Amino-2-methyl-5-(phosphooxymethyl)pyrimidine (R03471, EC 2.7.1.49). Catalysed by hydroxymethylpyrimidine/phosphomethylpyrimidine kinase: thiD.
Step 3: 4-Amino-2-methyl-5-(phosphooxymethyl)pyrimidine => 4-Amino-5-hydroxymethyl-2-methylpyrimidine diphosphate. Reaction R04509 (thiD), as in step 7 of reaction sequence 1.
Step 4: 4-Amino-5-hydroxymethyl-2-methylpyrimidine diphosphate + 4-Methyl-5-(2-phosphooxyethyl)thiazole => Thiamin monophosphate. 4-Amino-5-hydroxymethyl-2-methylpyrimidine diphosphate + 4-Methyl-5-(2-phosphooxyethyl)thiazole <=> Diphosphate + Thiamin monophosphate (R03223, EC 2.5.1.3). Catalysed by thiamine-phosphate pyrophosphorylase: QA639_31650, QA639_36875.

Further reactions:
  Thiamin monophosphate => Thiamine. Thiamin monophosphate + H2O <=> Thiamine + Orthophosphate (R02135, EC 3.1.3.1). Catalysed by alkaline phosphatase: QA639_01715.
  Thiamin diphosphate => Thiamin triphosphate. Thiamin diphosphate + ADP <=> Thiamin triphosphate + AMP (R11319, EC 2.7.4.3). Catalysed by adenylate kinase: QA639_26095.
  D-Glyceraldehyde 3-phosphate + Pyruvate => 1-Deoxy-D-xylulose 5-phosphate. Pyruvate + D-Glyceraldehyde 3-phosphate <=> 1-Deoxy-D-xylulose 5-phosphate + CO2 (R05636, EC 2.2.1.7). Catalysed by 1-deoxy-D-xylulose-5-phosphate synthase: dxs (QA639_12320).
  [Enzyme]-cysteine + L-Cysteine => [Enzyme]-S-sulfanylcysteine. [Enzyme]-cysteine + L-Cysteine <=> [Enzyme]-S-sulfanylcysteine + L-Alanine (R07460, EC 2.8.1.7). Catalysed by cysteine desulfurase: nifS (QA639_34790), QA639_20615.

The pathway described above: Thiamine metabolism - Bradyrhizobium pachyrhizi
KEGG pathway bpah00730
Class: Metabolism > Metabolism of cofactors and vitamins
